Organism: Allobogoriella caseilytica. Proteins placed by automatic annotation (unreviewed entries).

Sub-pathway: CoA from (R)-pantothenate
Step 1 of 5: pantothenate kinase (EC 2.7.1.33). Genes: coaA (EDD31_1966, A0A3N2BEA5)
  (R)-pantothenate + ATP = (R)-4'-phosphopantothenate + ADP + H(+) [RHEA:16373]
Step 3 of 5: phosphopantothenoylcysteine decarboxylase (EC 4.1.1.36); phosphopantothenate--cysteine ligase (CTP) (EC 6.3.2.5). Genes: coaBC (EDD31_0028, A0A3N2B8X1)
  N-[(R)-4-phosphopantothenoyl]-L-cysteine + H(+) = (R)-4'-phosphopantetheine + CO2 [RHEA:16793]
  (R)-4'-phosphopantothenate + L-cysteine + CTP = N-[(R)-4-phosphopantothenoyl]-L-cysteine + CMP + diphosphate + H(+) [RHEA:19397]
Step 4 of 5: pantetheine-phosphate adenylyltransferase (EC 2.7.7.3). Genes: coaD (EDD31_0254, A0A3N2B9G7)
  (R)-4'-phosphopantetheine + ATP + H(+) = 3'-dephospho-CoA + diphosphate [RHEA:19801]
Step 5 of 5: dephospho-CoA kinase (EC 2.7.1.24). Genes: coaE (EDD31_2916, A0A3N2BH03)
  3'-dephospho-CoA + ATP = ADP + CoA + H(+) [RHEA:18245]

Pathway: coenzyme A biosynthesis (cofactor biosynthesis) in Allobogoriella caseilytica.
